One subsystem of EMBL GEMs Mycoplasma lipofaciens ATCC 35015, a genome-scale metabolic model of Mycoplasma lipofaciens ATCC 35015: 37 reactions and 20 genes.
The model file names no subsystems; reactions are grouped by the subsystem or pathway that their identifiers have in BiGG, VMH, KEGG or MetaCyc, so a group may be only a fragment of its pathway.

1. N-acetylmuramate 6-phosphate hydrolase, EC 4.2.1.126
   N-acetylmuramate 6-phosphate + H2O => N-Acetyl-D-glucosamine 6-phosphate + D-Lactate  (cytosol)
   Genes: WP_027120583.1

2. N-acetylglucosamine-6-phosphate deacetylase, EC 3.5.1.25
   N-Acetyl-D-glucosamine 6-phosphate + H2O => Acetate + D-Glucosamine 6-phosphate  (cytosol)
   Genes: WP_027120451.1

3. Glucosamine-6-phosphate deaminase, EC 3.5.99.6
   D-Glucosamine 6-phosphate + H2O => D-Fructose 6-phosphate + Ammonium  (cytosol)
   Genes: WP_027120450.1

4. D-fructose 6-phosphate phosphatase
   D-Fructose 6-phosphate + H2O => D-Fructose + Phosphate  (cytosol)
   Genes: WP_027120541.1

5. Xylose isomerase, EC 5.3.1.5
   D-Glucose <=> D-Fructose  (cytosol)

6. Mannose-6-phosphate isomerase, EC 5.3.1.8
   D-Mannose 6-phosphate <=> D-Fructose 6-phosphate  (cytosol)
   Genes: WP_027120370.1

7. Arginine deiminase, EC 3.5.3.6
   L-Arginine + H2O => L-Citrulline + Ammonium  (cytosol)
   Genes: WP_027120790.1

8. L-ascorbate 6-phosphate lactonase, EC 3.1.1.-
   L-ascorbate-6-phosphate + H2O => 3-keto-L-gulonate-6-phosphate + H+  (cytosol)

9. 3-keto-L-gulonate 6-phosphate decarboxylase, EC 4.1.1.85
   3-keto-L-gulonate-6-phosphate + H+ => CO2 + L-Xylulose 5-phosphate  (cytosol)
   Genes: WP_027120544.1

10. L-xylulose 5-phosphate 3-epimerase, EC 5.1.3.22
   L-Xylulose 5-phosphate => L-Ribulose 5-phosphate  (cytosol)
   Genes: WP_027120542.1 or WP_027120543.1

11. L-ribulose-phosphate 4-epimerase, EC 5.1.3.4
   L-Ribulose 5-phosphate <=> D-Xylulose 5-phosphate  (cytosol)
   Genes: WP_027120542.1

12. 6-phospho-beta-glucosidase
   H2O + 6pgg c => D-Glucose 6-phosphate + D-Glucose  (cytosol)

13. Phosphoglucomutase, EC 5.4.2.5
   D-Glucose 1-phosphate <=> D-Glucose 6-phosphate  (cytosol)
   Genes: WP_027120823.1

14. Fatty acid oxidation (Butanoyl-CoA )
   Butanoyl-CoA + FAD + H2O + NAD+ => Acetoacetyl-CoA + FADH2 + H+ + NADH  (cytosol)

15. Glycerol-3-phosphate dehydrogenase (NADP), EC 1.1.1.94
   Glycerol 3-phosphate + NADP+ <=> Dihydroxyacetone phosphate + H+ + NADPH  (cytosol)
   Genes: WP_027120514.1

16. Tagatose-bisphosphate aldolase, EC 4.1.2.40
   D-Tagatose 1,6-biphosphate <=> Dihydroxyacetone phosphate + Glyceraldehyde 3-phosphate  (cytosol)

17. Glycerol-3-phosphatase, EC 3.1.3.21
   Glycerol 3-phosphate + H2O => Glycerol + Phosphate  (cytosol)
   Genes: WP_027120541.1

18. Galactitol-1-phosphate dehydrogenase, EC 1.1.1.251, 1.1.1.
   Galactitol 1-phosphate + NAD+ <=> H+ + NADH + D-Tagatose 6-phosphate  (cytosol)

19. Phosphofructokinase, EC 2.7.1.56
   ATP + D-Tagatose 6-phosphate => ADP + H+ + D-Tagatose 1,6-biphosphate  (cytosol)
   Genes: WP_036456854.1

20. Glycolate oxidase
   Glycolate + Menaquinone 8 => Glyoxylate + Menaquinol 8  (cytosol)

21. Hydroxypyruvate reductase (NADH), EC 1.1.1.81
   H+ + Hydroxypyruvate + NADH => (R)-Glycerate + NAD+  (cytosol)
   Genes: WP_027120899.1

22. Lacaldehyde reductase (S-propane-1,2-diol forming), EC 1.1.1.77
   H+ + L-Lactaldehyde + NADH <=> (S)-Propane-1,2-diol + NAD+  (cytosol)
   Genes: WP_051586199.1

23. Phosphomannomutase, EC 5.4.2.8
   D-Mannose 1-phosphate <=> D-Mannose 6-phosphate  (cytosol)
   Genes: WP_027120875.1

24. Mannose 6-phosphate phosphatase
   H2O + D-Mannose 6-phosphate => D-Mannose + Phosphate  (cytosol)
   Genes: WP_027120541.1

25. Hexokinase (D-mannose:ATP), EC 2.7.1.7
   ATP + D-Mannose => ADP + H+ + D-Mannose 6-phosphate  (cytosol)

26. Phosphopentomutase, EC 5.4.2, 5.4.2.2, 5.4.2.7
   Alpha-D-Ribose 1-phosphate <=> Alpha-D-Ribose 5-phosphate  (cytosol)
   Genes: WP_027120345.1

27. Ribose 5-phosphate phosphatase
   H2O + Alpha-D-Ribose 5-phosphate => Phosphate + D-Ribose  (cytosol)
   Genes: WP_027120541.1

28. Ribokinase, EC 2.7.1.15
   ATP + D-Ribose => ADP + H+ + Alpha-D-Ribose 5-phosphate  (cytosol)

29. Phosphopentomutase 2 (deoxyribose), EC 5.4.2.7
   2-Deoxy-D-ribose 1-phosphate <=> 2-Deoxy-D-ribose 5-phosphate  (cytosol)
   Genes: WP_027120345.1

30. Deoxyribose-phosphate aldolase, EC 4.1.2.4
   2-Deoxy-D-ribose 5-phosphate => Acetaldehyde + Glyceraldehyde 3-phosphate  (cytosol)
   Genes: WP_036456856.1

31. Aldehyde dehydrogenase (acetaldehyde, NAD), EC 1.2.1.5
   Acetaldehyde + H2O + NAD+ => Acetate + 2 H+ + NADH  (cytosol)
   Genes: WP_051586199.1

32. Ribose 5-phosphate phosphatase
   H2O + Alpha-D-Ribose 5-phosphate => Phosphate + D-Ribose  (periplasm)

33. UDPglucose 4-epimerase, EC 5.1.3.2
   UDPglucose <=> UDPgalactose  (cytosol)
   Genes: WP_027120418.1

34. UDPglucose--hexose-1-phosphate uridylyltransferase, EC 2.7.7.12
   Alpha-D-Galactose 1-phosphate + UDPglucose <=> D-Glucose 1-phosphate + UDPgalactose  (cytosol)

35. Acetate-CoA ligase (ADP-forming), EC 6.2.1.13
   ATP + CoA + Propionate (n-C3:0) => ADP + Phosphate + Propanoyl-CoA  (cytosol)

36. Phosphate acetyltransferase, EC 2.3.1.8
   Phosphate + Propanoyl-CoA => CoA + Propanoyl phosphate  (cytosol)
   Genes: WP_027120412.1

37. Propionate kinase, EC 2.7.2.15
   ADP + Propanoyl phosphate <=> ATP + Propionate (n-C3:0)  (cytosol)
   Genes: WP_027120411.1

Genes: WP_027120583.1, WP_027120451.1, WP_051586199.1, WP_027120790.1, WP_036456856.1, WP_027120541.1, WP_027120514.1, WP_027120450.1, WP_027120899.1, WP_027120544.1, WP_027120370.1, WP_036456854.1, WP_027120823.1, WP_027120875.1, WP_027120411.1, WP_027120345.1, WP_027120412.1, WP_027120542.1, WP_027120418.1, WP_027120543.1

Subsystem: Alternate Carbon Metabolism